# Cell cycle organisation > mitosis and meiosis > meiotic recombination > meiotic initiation > transcription factor (MMD1/DUET)

Organism: Carica papaya
Source: MapMan bin assignment (PLAZA 5.0)

Genes assigned to this bin (4):
- Cpa.g.sc2.163
- Cpa.g.sc87.9
- Cpa.g.sc87.35
- Cpa.g.sc87.13

Identifier: 13.3.5.1.3
Parent bin: Cell cycle organisation > mitosis and meiosis > meiotic recombination > meiotic initiation
